UMP biosynthesis via salvage pathway in Cohnella abietis

Class: Pyrimidine metabolism. Proteins placed by automatic annotation (unreviewed entries).

Sub-pathway: UMP from uracil
Step 1 of 1: uracil phosphoribosyltransferase (EC 2.4.2.9). Genes: upp (KCTCHS21_56340, A0A3T1DEA6)
  UMP + diphosphate = 5-phospho-alpha-D-ribose 1-diphosphate + uracil [RHEA:13017]
